L-threonine biosynthesis in Labilibaculum filiforme

Class: Amino-acid biosynthesis. Proteins placed by automatic annotation (unreviewed entries).

Sub-pathway: L-threonine from L-aspartate
Step 1 of 5: aspartate kinase (EC 2.7.2.4). Genes: BZG02_18170 (A0A2N3HRW1), BZG02_18150 (A0A2N3HRW2), BZG02_14690 (A0A2N3HUZ0)
  L-aspartate + ATP = 4-phospho-L-aspartate + ADP [RHEA:23776]
Step 1 of 5: aspartate kinase (EC 2.7.2.4); homoserine dehydrogenase (EC 1.1.1.3). Genes: BZG02_09785 (A0A2N3HYD3)
  L-aspartate + ATP = 4-phospho-L-aspartate + ADP [RHEA:23776]
  L-homoserine + NAD(+) = L-aspartate 4-semialdehyde + NADH + H(+) [RHEA:15757]
  L-homoserine + NADP(+) = L-aspartate 4-semialdehyde + NADPH + H(+) [RHEA:15761]
Step 2 of 5: aspartate-semialdehyde dehydrogenase (EC 1.2.1.11). Genes: asd (BZG02_12500, A0A2N3HWT8)
  L-aspartate 4-semialdehyde + phosphate + NADP(+) = 4-phospho-L-aspartate + NADPH + H(+) [RHEA:24284]
Step 3 of 5: homoserine dehydrogenase (EC 1.1.1.3). Genes: BZG02_18165 (A0A2N3HRV2)
  L-homoserine + NADP(+) = L-aspartate 4-semialdehyde + NADPH + H(+) [RHEA:15761]
Step 4 of 5: homoserine kinase (EC 2.7.1.39). Genes: thrB (BZG02_09780, A0A2N3HYA6)
  L-homoserine + ATP = O-phospho-L-homoserine + ADP + H(+) [RHEA:13985]
Step 5 of 5: threonine synthase (EC 4.2.3.1). Genes: BZG02_09775 (A0A2N3HYU2)
  O-phospho-L-homoserine + H2O = L-threonine + phosphate [RHEA:10840]
